Protoporphyrin-IX biosynthesis in Photorhabdus namnaonensis

Class: Porphyrin-containing compound metabolism. Proteins placed by automatic annotation (unreviewed entries).

Sub-pathway: 5-aminolevulinate from L-glutamyl-tRNA(Glu)
Step 1 of 2: glutamyl-tRNA reductase (EC 1.2.1.70). Genes: hemA (Phpb_04608, A0A1B8YB07)
  (S)-4-amino-5-oxopentanoate + tRNA(Glu) + NADP(+) = L-glutamyl-tRNA(Glu) + NADPH + H(+) [RHEA:12344]
Step 2 of 2: glutamate-1-semialdehyde 2,1-aminomutase (EC 5.4.3.8). Genes: hemL (Phpb_01266, A0A1B8YKN7)
  (S)-4-amino-5-oxopentanoate = 5-aminolevulinate [RHEA:14265]

Sub-pathway: coproporphyrinogen-III from 5-aminolevulinate
Step 1 of 4: porphobilinogen synthase (EC 4.2.1.24). Genes: hemB (Phpb_04479, A0A1B8YBZ2)
  2 5-aminolevulinate = porphobilinogen + 2 H2O + H(+) [RHEA:24064]
Step 2 of 4: hydroxymethylbilane synthase (EC 2.5.1.61). Genes: hemC (Phpb_00454, A0A1B8YMW2)
  4 porphobilinogen + H2O = hydroxymethylbilane + 4 NH4(+) [RHEA:13185]
Step 3 of 4: uroporphyrinogen-III synthase (EC 4.2.1.75). Genes: hemD (Phpb_00453, A0A1B8YMV8)
  hydroxymethylbilane = uroporphyrinogen III + H2O [RHEA:18965]
Step 4 of 4: uroporphyrinogen decarboxylase (EC 4.1.1.37). Genes: hemE (Phpb_01436, A0A1B8YKJ8)
  uroporphyrinogen III + 4 H(+) = coproporphyrinogen III + 4 CO2 [RHEA:19865]

Sub-pathway: protoporphyrinogen-IX from coproporphyrinogen-III (AdoMet route)
Step 1 of 1: coproporphyrinogen dehydrogenase (EC 1.3.98.3). Genes: hemN_1 (Phpb_02223, A0A1B8YHZ0)
  coproporphyrinogen III + 2 S-adenosyl-L-methionine = protoporphyrinogen IX + 2 5'-deoxyadenosine + 2 L-methionine + 2 CO2 [RHEA:15425]

Sub-pathway: protoporphyrinogen-IX from coproporphyrinogen-III (O2 route)
Step 1 of 1: coproporphyrinogen oxidase (EC 1.3.3.3). Genes: hemF (Phpb_02484, A0A1B8YHH7)
  coproporphyrinogen III + O2 + 2 H(+) = protoporphyrinogen IX + 2 CO2 + 2 H2O [RHEA:18257]

Sub-pathway: protoporphyrin-IX from protoporphyrinogen-IX
Step 1 of 1: protoporphyrinogen IX dehydrogenase (quinone) (EC 1.3.5.3). Genes: hemG (Phpb_04488, A0A1B8YBW0)
  protoporphyrinogen IX + 3 a ubiquinone = protoporphyrin IX + 3 a ubiquinol [RHEA:63936]
  protoporphyrinogen IX + 3 a quinone = protoporphyrin IX + 3 a quinol [RHEA:65032]
  protoporphyrinogen IX + 3 a menaquinone = protoporphyrin IX + 3 a menaquinol [RHEA:27409]
